Enzyme: Frk
Organism: Mus musculus (translated from human by orthology)
Modification: phosphorylation
Protein name: Tyrosine-protein kinase FRK

Substrates and sites (the sources may list a subunit or partner of the modifying enzyme):
1. Fos: Thr232 [PhosphoSite]
2. Frk: Tyr394 [PhosphoSite]
3. Grin2b: Tyr1070 [PhosphoSite]
4. Pten: Tyr336 [PhosphoSite, REACH, SIGNOR, Sparser, dbPTM; PMID 19345329, 19652529, 22536248, 22730341, 23431463, 24830552, 26339505, 29100343, 32931887]
5. Yap1: Tyr376 [SIGNOR; PMID 35723276]; Tyr392 [SIGNOR; PMID 35723276]; Tyr429 [SIGNOR; PMID 35723276]